# RNA processing > pre-mRNA splicing > U2-type-intron-specific major spliceosome > U2 small nuclear ribonucleoprotein particle (snRNP) > U2AF pre-RNA splicing auxiliary factor heterodimer > large subunit U2AF2/U2AF65

Organism: Chlamydomonas reinhardtii
Source: MapMan bin assignment (PLAZA 5.0)

Genes assigned to this bin (2):
- CHLRE_09g391949v5 (uncharacterized protein)
- CHLRE_02g093975v5 (uncharacterized protein)

Identifier: 16.2.1.2.11.2
Parent bin: RNA processing > pre-mRNA splicing > U2-type-intron-specific major spliceosome > U2 small nuclear ribonucleoprotein particle (snRNP) > U2AF pre-RNA splicing auxiliary factor heterodimer
